Organism: Microbacterium terrae. Proteins placed by automatic annotation (unreviewed entries).

Sub-pathway: isopentenyl diphosphate from 1-deoxy-D-xylulose 5-phosphate
Step 1 of 6: 1-deoxy-D-xylulose-5-phosphate reductoisomerase (EC 1.1.1.267). Genes: dxr (RS81_00639, A0A0M2HGS7)
  2-C-methyl-D-erythritol 4-phosphate + NADP(+) = 1-deoxy-D-xylulose 5-phosphate + NADPH + H(+) [RHEA:13717]
Step 3 of 6: 4-(cytidine 5'-diphospho)-2-C-methyl-D-erythritol kinase (EC 2.7.1.148). Genes: ispE (RS81_02061, A0A0M2GZB7)
  4-CDP-2-C-methyl-D-erythritol + ATP = 4-CDP-2-C-methyl-D-erythritol 2-phosphate + ADP + H(+) [RHEA:18437]
Step 4 of 6: 2-C-methyl-D-erythritol 2,4-cyclodiphosphate synthase (EC 4.6.1.12); 2-C-methyl-D-erythritol 4-phosphate cytidylyltransferase (EC 2.7.7.60). Genes: ispF (RS81_01227, A0A0M2HCX8)
  4-CDP-2-C-methyl-D-erythritol 2-phosphate = 2-C-methyl-D-erythritol 2,4-cyclic diphosphate + CMP [RHEA:23864]
  2-C-methyl-D-erythritol 4-phosphate + CTP + H(+) = 4-CDP-2-C-methyl-D-erythritol + diphosphate [RHEA:13429]
Step 5 of 6: (E)-4-hydroxy-3-methylbut-2-enyl-diphosphate synthase (flavodoxin) (EC 1.17.7.3). Genes: ispG (RS81_00649, A0A0M2HGT3)
  (2E)-4-hydroxy-3-methylbut-2-enyl diphosphate + oxidized [flavodoxin] + H2O + 2 H(+) = 2-C-methyl-D-erythritol 2,4-cyclic diphosphate + reduced [flavodoxin] [RHEA:43604]
Step 6 of 6: 4-hydroxy-3-methylbut-2-enyl diphosphate reductase (EC 1.17.7.4). Genes: ispH (RS81_01799, A0A0M2H7R3)
  isopentenyl diphosphate + 2 oxidized [2Fe-2S]-[ferredoxin] + H2O = (2E)-4-hydroxy-3-methylbut-2-enyl diphosphate + 2 reduced [2Fe-2S]-[ferredoxin] + 2 H(+) [RHEA:24488]
  dimethylallyl diphosphate + 2 oxidized [2Fe-2S]-[ferredoxin] + H2O = (2E)-4-hydroxy-3-methylbut-2-enyl diphosphate + 2 reduced [2Fe-2S]-[ferredoxin] + 2 H(+) [RHEA:24825]

Pathway: isopentenyl diphosphate biosynthesis via DXP pathway (isoprenoid biosynthesis) in Microbacterium terrae.
